# Nitrogen metabolism - Streptococcus ilei I-P16
KEGG pathway sip00910
Organism: Streptococcus ilei I-P16 (Prokaryotes > Bacteria > Bacilli > Streptococcus)
Projected from a reference pathway through KEGG orthologs, so not all of it need apply to this organism.
Class: Metabolism > Energy metabolism

The biological process of the nitrogen cycle is a complex interplay among many microorganisms catalyzing different reactions, where nitrogen is found in various oxidation states ranging from +5 in nitrate to -3 in ammonia. The core nitrogen cycle involves four reduction pathways and two oxidation pathways. Nitrogen fixation is the process of reducing atmospheric molecular nitrogen to ammonia, a biologically useful reduced form incorporated into amino acids and other vital compounds. The ability of fixing atmospheric nitrogen by the nitrogenase enzyme complex is present in restricted prokaryotes (diazotrophs). The other reduction pathways are assimilatory nitrate reduction and dissimilatory nitrate reduction both for conversion to ammonia, and denitrification. Denitrification is a respiration in which nitrate or nitrite is reduced as a terminal electron acceptor under low oxygen or anoxic conditions, producing gaseous nitrogen compounds (N2, NO and N2O) to the atmosphere. The two oxidation pathways are nitrification and anaerobic ammonium oxidation (anammox). Nitrification is the oxidation of ammonia (NH3) with oxygen into nitrite followed by the oxidation of nitrite into nitrate. The first step is performed by ammonia-oxidizing microorganisms (e.g., Nitrosomonas and Nitrosococcus) and the second step by nitrite-oxidizing microorganisms (e.g., Nitrobacter). Anammox is a biochemical process of oxidizing ammonium (NH4+) into dinitrogen gas (N2) using nitrite as an electron acceptor. It occurs in the anammoxosome, a membrane bound compartment inside the cytoplasm, of anammox bacteria (e.g., Planctomycetes).

## Reactions
- Carbamoyl phosphate => Carbamate. ATP + Carbamate <=> ADP + Carbamoyl phosphate (R01395, EC 2.7.2.2). Catalysed by carbamate kinase: N597_02615.
- Ammonia => L-Glutamine. ATP + L-Glutamate + Ammonia <=> ADP + Orthophosphate + L-Glutamine (R00253, EC 6.3.1.2). Catalysed by glutamine synthetase: N597_08065.
- L-Glutamate <=> Ammonia. L-Glutamate + NADP+ + H2O <=> 2-Oxoglutarate + Ammonia + NADPH + H+ (R00248, EC 1.4.1.4). Catalysed by glutamate dehydrogenase (NADP+): N597_07545.
- CO2 => HCO3-. HCO3- + H+ <=> CO2 + H2O (R10092, EC 4.2.1.1). Catalysed by carbonic anhydrase: N597_08330.

## Compounds on the reference map, across all species
Oxygen; CO2; Ammonia; L-Glutamate; Formate; L-Glutamine; Nitrite; Carbamoyl phosphate; Hydroxylamine; Nitrate; HCO3-; Formamide; Nitric oxide; Nitrogen; Nitrile; Nitrous oxide; Cyanate; Carbamate; Hydrazine; Nitroalkane

## Related pathways
- Arginine biosynthesis; Alanine, aspartate and glutamate metabolism; Cyanoamino acid metabolism; Glyoxylate and dicarboxylate metabolism; Methane metabolism; Other carbon fixation pathways
